D-alanine biosynthesis in Kangiella spongicola

Class: Amino-acid biosynthesis. Proteins placed by automatic annotation (unreviewed entries).

Sub-pathway: D-alanine from L-alanine
Step 1 of 1: alanine racemase (EC 5.1.1.1). Genes: alr (DL796_08160, A0A318D876)
  L-alanine = D-alanine [RHEA:20249]
